(S)-allantoin degradation in Endozoicomonas elysicola

Class: Nitrogen metabolism. Proteins placed by automatic annotation (unreviewed entries).

Sub-pathway: (S)-ureidoglycolate from allantoate (aminidohydrolase route)
Step 1 of 1: allantoicase (EC 3.5.3.4). Genes: alc (GV64_03545, A0A081K715)
  allantoate + H2O = (S)-ureidoglycolate + urea [RHEA:11016]
